L-histidine degradation into L-glutamate in Streptomyces lavendulae subsp. lavendulae

Class: Amino-acid degradation. Proteins placed by automatic annotation (unreviewed entries).

Sub-pathway: N-formimidoyl-L-glutamate from L-histidine
Step 1 of 3: histidine ammonia-lyase (EC 4.3.1.3). Genes: hutH (SLAV_14885, A0A2K8PDM1)
  L-histidine = trans-urocanate + NH4(+) [RHEA:21232]
Step 2 of 3: urocanate hydratase (EC 4.2.1.49). Genes: hutU (SLAV_22690, A0A2K8PHZ0)
  4-imidazolone-5-propanoate = trans-urocanate + H2O [RHEA:13101]
Step 3 of 3: imidazolonepropionase (EC 3.5.2.7). Genes: hutI (SLAV_22705, A0A2K8PHY3)
  4-imidazolone-5-propanoate + H2O = N-formimidoyl-L-glutamate [RHEA:23660]
